Acetoin degradation in Acidianus infernus

Class: Ketone degradation. Proteins placed by automatic annotation (unreviewed entries).

Other members. Genes: D1867_08335 (A0A6A9QDB9)
